# ATP5MF
Organism: Homo sapiens
Evidence: text mining, prediction, high-throughput screens or automatic expansion of pathway diagrams; not curated as such by hand
Identifier: P56134
Protein name: ATP synthase F(0) complex subunit f, mitochondrial

Text-mined or predicted regulation:
- Transcription factors without a cited paper, each regulates transcription of ATP5MF: CEBPZ, DEAF1, SIX5, SRF, ZBTB11, ZFX, ZNF592, ZNF639 [ReMap, DoRothEA confidence D]; CTCF, EGR1, ESR1, ETS1, HNF4A [PAZAR, DoRothEA confidence D]; SPI1, TAF1, YY1 [ENCODE-proximal]